3-deoxy-D-manno-octulosonate biosynthesis in Paramagnetospirillum kuznetsovii

Class: Carbohydrate biosynthesis. Proteins placed by automatic annotation (unreviewed entries).

Sub-pathway: 3-deoxy-D-manno-octulosonate from D-ribulose 5-phosphate
Step 2 of 3: 3-deoxy-8-phosphooctulonate synthase (EC 2.5.1.55). Genes: kdsA (CU669_06820, A0A364NZC4)
  D-arabinose 5-phosphate + phosphoenolpyruvate + H2O = 3-deoxy-alpha-D-manno-2-octulosonate-8-phosphate + phosphate [RHEA:14053]
